# RNA biosynthesis > RNA polymerase II-dependent transcription > transcription co-activation > MEDIATOR complex > other components > component MED25

Organism: Elaeis guineensis
Source: MapMan bin assignment (PLAZA 5.0)

Genes assigned to this bin (1):
- p5.00_sc00008_p0135

Identifier: 15.3.4.4.5.1
Parent bin: RNA biosynthesis > RNA polymerase II-dependent transcription > transcription co-activation > MEDIATOR complex > other components
